One subsystem of EMBL GEMs Castellaniella caeni NBRC 101664, a genome-scale metabolic model of Castellaniella caeni NBRC 101664: 19 reactions and 25 genes.
The model file names no subsystems; reactions are grouped by the subsystem or pathway that their identifiers have in BiGG, VMH, KEGG or MetaCyc, so a group may be only a fragment of its pathway.

- D-Erythrose 4-phosphate + H2O + Phosphoenolpyruvate => 2-Dehydro-3-deoxy-D-arabino-heptonate 7-phosphate + Phosphate in the cytosol. 3-deoxy-D-arabino-heptulosonate 7-phosphate synthetase (EC 2.5.1.54), encoded by WP_066453741.1.
- 2-Dehydro-3-deoxy-D-arabino-heptonate 7-phosphate => 3-Dehydroquinate + Phosphate in the cytosol. 3-dehydroquinate synthase (EC 4.2.3.4), encoded by WP_066458710.1.
- 3-Dehydroquinate => 3-Dehydroshikimate + H2O in the cytosol. 3-dehydroquinate dehydratase, irreversible (EC 4.2.1.10), encoded by WP_066459805.1.
- 3-Dehydroshikimate + H+ + Nicotinamide adenine dinucleotide phosphate - reduced <=> Nicotinamide adenine dinucleotide phosphate + Shikimate in the cytosol. Shikimate dehydrogenase (EC 1.1.1.282), encoded by WP_066454008.1 or WP_084386813.1.
- ATP + Shikimate => ADP + H+ + Shikimate 5-phosphate in the cytosol. Shikimate kinase (EC 2.7.1.71), encoded by WP_084386728.1.
- Phosphoenolpyruvate + Shikimate 5-phosphate <=> 5-O-(1-Carboxyvinyl)-3-phosphoshikimate + Phosphate in the cytosol. 3-phosphoshikimate 1-carboxyvinyltransferase (EC 2.5.1.19), encoded by WP_066453896.1 or WP_066453897.1.
- 5-O-(1-Carboxyvinyl)-3-phosphoshikimate => Chorismate + Phosphate in the cytosol. Chorismate synthase (EC 4.2.3.5), encoded by WP_066455700.1.
- Chorismate + L-Glutamine => Anthranilate + L-Glutamate + H+ + Pyruvate in the cytosol. Anthranilate synthase (EC 4.1.3.27), encoded by WP_066458302.1 and WP_066458460.1.
- Anthranilate + 5-Phospho-alpha-D-ribose 1-diphosphate => Diphosphate + N-(5-Phospho-D-ribosyl)anthranilate in the cytosol. Anthranilate phosphoribosyltransferase (EC 2.4.2.18), encoded by WP_066458329.1.
- N-(5-Phospho-D-ribosyl)anthranilate => 1-(2-Carboxyphenylamino)-1-deoxy-D-ribulose 5-phosphate in the cytosol. Phosphoribosylanthranilate isomerase (irreversible) (EC 5.3.1.24), encoded by WP_066455682.1.
- 1-(2-Carboxyphenylamino)-1-deoxy-D-ribulose 5-phosphate + H+ => C'-(3-Indolyl)-glycerol 3-phosphate + CO2 + H2O in the cytosol. Indole-3-glycerol-phosphate synthase (EC 4.1.1.48), encoded by WP_066458331.1.
- C'-(3-Indolyl)-glycerol 3-phosphate + L-Serine => Glyceraldehyde 3-phosphate + H2O + L-Tryptophan in the cytosol. Tryptophan synthase (indoleglycerol phosphate) (EC 4.2.1.20), encoded by WP_066459000.1 and WP_066459001.1.
- C'-(3-Indolyl)-glycerol 3-phosphate => Glyceraldehyde 3-phosphate + Indole in the cytosol. Tryptophan synthase (indoleglycerol phosphate) (EC 4.2.1.20), encoded by WP_066459001.1.
- Indole + L-Serine => H2O + L-Tryptophan in the cytosol. Tryptophan synthase (indole) (EC 4.2.1.20), encoded by WP_066459000.1.
- 2-Oxoglutarate + L-Phenylalanine <=> L-Glutamate + Phenylpyruvate in the cytosol. Phenylalanine transaminase (EC 2.6.1.9), encoded by WP_066452689.1 or WP_066453900.1 or WP_066454881.1 or WP_066455356.1 or WP_066456233.1 or WP_066456571.1 or WP_066457563.1 or WP_066457754.1.
- 2-Oxoglutarate + L-Tyrosine <=> 3-(4-Hydroxyphenyl)pyruvate + L-Glutamate in the cytosol. Tyrosine transaminase (EC 2.6.1.1, 2.6.1.5, 2.6.1.57), encoded by WP_066452689.1 or WP_066453900.1 or WP_066454881.1 or WP_066456233.1 or WP_066456571.1 or WP_066457754.1.
- Chorismate => Prephenate in the cytosol. Chorismate mutase (EC 5.4.99.5), encoded by WP_066453903.1.
- Nicotinamide adenine dinucleotide + Prephenate => 3-(4-Hydroxyphenyl)pyruvate + CO2 + Nicotinamide adenine dinucleotide - reduced in the cytosol. Prephenate dehydrogenase (EC 1.3.1.12), encoded by WP_066453897.1.
- H+ + Prephenate => CO2 + H2O + Phenylpyruvate in the cytosol. Prephenate dehydratase (EC 4.2.1.91), encoded by WP_066453903.1.

Subsystem: Tyrosine, Tryptophan, and Phenylalanine Metabolism